A KEGG organism pathway
Organism: Mesotoga infera (Prokaryotes > Bacteria > Thermotogota > Mesotoga)
Derived from the reference map by orthology, which does not show that the pathway is active here.

Reaction sequence 1 (genes listed for only part of it):
1. Phosphoenolpyruvate + D-Erythrose 4-phosphate => 2-Dehydro-3-deoxy-D-arabino-heptonate 7-phosphate. Phosphoenolpyruvate + D-Erythrose 4-phosphate + H2O <=> 2-Dehydro-3-deoxy-D-arabino-heptonate 7-phosphate + Orthophosphate (R01826, EC 2.5.1.54). Catalysed by 3-deoxy-7-phosphoheptulonate synthase: aroF (MESINF_2660).
2. 2-Dehydro-3-deoxy-D-arabino-heptonate 7-phosphate => 3-Dehydroquinate. 2-Dehydro-3-deoxy-D-arabino-heptonate 7-phosphate <=> 3-Dehydroquinate + Orthophosphate (R03083, EC 4.2.3.4). Catalysed by 3-dehydroquinate synthase: MESINF_2117; shikimate kinase / 3-dehydroquinate synthase: aroKB (MESINF_2656).
3. 3-Dehydroquinate <=> 3-Dehydroshikimate. 3-Dehydroquinate <=> 3-Dehydroshikimate + H2O (R03084, EC 4.2.1.10). Catalysed by 3-dehydroquinate dehydratase II: aroQ (MESINF_2655).
4. 3-Dehydroshikimate <=> Shikimate. Reaction R02413. No gene is listed for this step.
5. Shikimate => Shikimate 3-phosphate. ATP + Shikimate <=> ADP + Shikimate 3-phosphate (R02412, EC 2.7.1.71). Catalysed by shikimate kinase / 3-dehydroquinate synthase: aroKB.
6. Shikimate 3-phosphate <=> 5-O-(1-Carboxyvinyl)-3-phosphoshikimate. Phosphoenolpyruvate + Shikimate 3-phosphate <=> Orthophosphate + 5-O-(1-Carboxyvinyl)-3-phosphoshikimate (R03460, EC 2.5.1.19). Catalysed by 3-phosphoshikimate 1-carboxyvinyltransferase: aroA (MESINF_2659).
7. 5-O-(1-Carboxyvinyl)-3-phosphoshikimate => Chorismate. 5-O-(1-Carboxyvinyl)-3-phosphoshikimate <=> Chorismate + Orthophosphate (R01714, EC 4.2.3.5). Catalysed by chorismate synthase: aroC (MESINF_2657).

Reaction sequence 2:
1. Chorismate <=> Prephenate (R01715, EC 5.4.99.5). Catalysed by chorismate mutase: MESINF_2223.
2. Prephenate => Phenylpyruvate. Prephenate <=> Phenylpyruvate + H2O + CO2 (R01373, EC 4.2.1.51). Catalysed by prephenate dehydratase: MESINF_0229.
3. Phenylpyruvate <=> L-Phenylalanine. L-Phenylalanine + 2-Oxoglutarate <=> Phenylpyruvate + L-Glutamate (R00694, EC 2.6.1.1). Catalysed by aspartate aminotransferase: aspC (MESINF_0376).

Reaction sequence 3:
1. Chorismate <=> Prephenate. Reaction R01715 (MESINF_2223), as in step 1 of reaction sequence 2.
2. Prephenate <=> 3-(4-Hydroxyphenyl)pyruvate. Prephenate + NAD+ <=> 3-(4-Hydroxyphenyl)pyruvate + CO2 + NADH + H+ (R01728, EC 1.3.1.12). Catalysed by prephenate dehydrogenase: MESINF_2224.
3. 3-(4-Hydroxyphenyl)pyruvate <=> L-Tyrosine. L-Tyrosine + 2-Oxoglutarate <=> 3-(4-Hydroxyphenyl)pyruvate + L-Glutamate (R00734, EC 2.6.1.1). Catalysed by aspartate aminotransferase: aspC.

Further reactions:
* Indoleglycerol phosphate <=> L-Tryptophan. L-Serine + Indoleglycerol phosphate <=> L-Tryptophan + D-Glyceraldehyde 3-phosphate + H2O (R02722, EC 4.2.1.20). Catalysed by tryptophan synthase beta chain: trpB (MESINF_2677).
* L-Arogenate => L-Phenylalanine. L-Arogenate <=> L-Phenylalanine + H2O + CO2 (R00691, EC 4.2.1.51). Catalysed by prephenate dehydratase: MESINF_0229.
* Indoleglycerol phosphate <=> Indole. Indoleglycerol phosphate <=> Indole + D-Glyceraldehyde 3-phosphate (R02340, EC 4.2.1.20). Catalysed by tryptophan synthase beta chain: trpB.
* Indole => L-Tryptophan. L-Serine + Indole <=> L-Tryptophan + H2O (R00674, EC 4.2.1.20). Catalysed by tryptophan synthase beta chain: trpB.
* 6-Deoxy-5-ketofructose 1-phosphate + L-Aspartate 4-semialdehyde => 2-Amino-3,7-dideoxy-D-threo-hept-6-ulosonic acid. L-Aspartate 4-semialdehyde + 6-Deoxy-5-ketofructose 1-phosphate <=> 2-Amino-3,7-dideoxy-D-threo-hept-6-ulosonic acid + Hydroxypyruvaldehyde phosphate (R08568, EC 2.2.1.10). Catalysed by fructose-bisphosphate aldolase / 2-amino-3,7-dideoxy-D-threo-hept-6-ulosonate synthase: MESINF_1405.

The pathway described above: Phenylalanine, tyrosine and tryptophan biosynthesis - Mesotoga infera
KEGG pathway minf00400
Class: Metabolism > Amino acid metabolism
